A KEGG organism pathway
Organism: Xenorhabdus taiwanensis (Prokaryotes > Bacteria > Enterobacteria > Xenorhabdus)
Genes are placed on KEGG's reference pathway by orthology. The organism may not use every step.
Only part of this genome's gene assignments is listed here.

## Interactions and regulation (reference wiring, genes placed by orthology)
  Key: -> activation, -| inhibition, => induced expression, =| repressed expression, --- binding, -+- dissociation, ..> indirect effect, -/- lost interaction, ... state change.
  Orthophosphate is linked to phoR (relation type not given)
  phoR -> phoB (phosphorylation)
  glnD -> glnB
  glnB -> glnL
  Nitrogen is linked to glnL (relation type not given)

## Genes
  frdA (TCT1_03060): succinate dehydrogenase flavoprotein subunit [K00244; EC 1.3.5.1]
  frdD (TCT1_03030): succinate dehydrogenase subunit D [K00247]
  glnD (TCT1_31110): [protein-PII] uridylyltransferase [K00990; EC 2.7.7.59]
  glsB (TCT1_09950): glutaminase [K01425; EC 3.5.1.2]
  glnA (TCT1_01390): glutamine synthetase [K01915; EC 6.3.1.2]
  motA (TCT1_15410): chemotaxis protein MotA [K02556]
  rpoN (TCT1_03700): RNA polymerase sigma-54 factor [K03092]
  csrA_1 (TCT1_10580): carbon storage regulator [K03563]
  glnB (TCT1_23370): nitrogen regulatory protein P-II 1 [K04751]
  phoR (TCT1_06460): two-component system, OmpR family, phosphate regulon sensor histidine kinase PhoR [K07636; EC 2.7.13.3]
  phoB (TCT1_06450): two-component system, OmpR family, phosphate regulon response regulator PhoB [K07657]
  ompR (TCT1_01180): two-component system, OmpR family, phosphate regulon response regulator OmpR [K07659]
  phoP (TCT1_21600): two-component system, OmpR family, response regulator PhoP [K07660]
  glnL (TCT1_01380): two-component system, NtrC family, nitrogen regulation sensor histidine kinase GlnL [K07708; EC 2.7.13.3]
  glrR (TCT1_23390): two-component system, NtrC family, response regulator GlrR [K07715]
  tctD (TCT1_24530): two-component system, OmpR family, response regulator TctD [K07774]
  uhpT (TCT1_20960): MFS transporter, OPA family, hexose phosphate transport protein UhpT [K07784]
  arnB (TCT1_19790): UDP-4-amino-4-deoxy-L-arabinose-oxoglutarate aminotransferase [K07806; EC 2.6.1.87]
  gltK (TCT1_11090): glutamate/aspartate transport system permease protein [K10002]
  crp (TCT1_02390): CRP/FNR family transcriptional regulator, cyclic AMP receptor protein [K10914]

The pathway described above: Two-component system - Xenorhabdus taiwanensis
KEGG pathway xta02020
Class: Environmental Information Processing > Signal transduction
